DNA damage response > homologous recombination repair (HR) > single-strand annealing (SSA) pathway > protein factor (RAD51B)
Fragaria vesca, MapMan bin assignment (PLAZA 5.0)

Identifier: 14.3.8.1
Parent bin: DNA damage response > homologous recombination repair (HR) > single-strand annealing (SSA) pathway

Genes assigned to this bin (1):
- FvH4_3g33990
